MapMan bin: RNA processing > pre-mRNA splicing > U2-type-intron-specific major spliceosome > U2 small nuclear ribonucleoprotein particle (snRNP) > U2AF pre-RNA splicing auxiliary factor heterodimer > small subunit U2AF1/U2AF35
Species: Chenopodium quinoa
Database: MapMan bin assignment (PLAZA 5.0)
Identifier: 16.2.1.2.11.1
Parent bin: RNA processing > pre-mRNA splicing > U2-type-intron-specific major spliceosome > U2 small nuclear ribonucleoprotein particle (snRNP) > U2AF pre-RNA splicing auxiliary factor heterodimer

Genes assigned to this bin (6):
- LOC110738107 (splicing factor U2af small subunit B-like)
- LOC110709400 (splicing factor U2af small subunit B-like)
- LOC110729394 (splicing factor U2af small subunit B-like)
- AUR62028504
- AUR62006253
- LOC110699616 (splicing factor U2af small subunit B-like)
